A KEGG organism pathway
Organism: Lupinus angustifolius (narrow-leaved blue lupine) (Eukaryotes > Plants > Eudicots > Pea family)
Projected from a reference pathway through KEGG orthologs, so not all of it need apply to this organism.

## Reaction sequence 1
Step 1: GTP => 2,5-Diamino-6-(5-phospho-D-ribosylamino)pyrimidin-4(3H)-one. GTP + 4 H2O <=> Formate + 2,5-Diamino-6-(5-phospho-D-ribosylamino)pyrimidin-4(3H)-one + 2 Orthophosphate (R00425, EC 3.5.4.25). Catalysed by 3,4-dihydroxy 2-butanone 4-phosphate synthase / GTP cyclohydrolase II: 109334642, 109358250, 109349267.
Step 2: 2,5-Diamino-6-(5-phospho-D-ribosylamino)pyrimidin-4(3H)-one => 5-Amino-6-(5'-phosphoribosylamino)uracil. 2,5-Diamino-6-(5-phospho-D-ribosylamino)pyrimidin-4(3H)-one + H2O <=> 5-Amino-6-(5'-phosphoribosylamino)uracil + Ammonia (R03459, EC 3.5.4.26). Catalysed by diaminohydroxyphosphoribosylaminopyrimidine deaminase / 5-amino-6-(5-phosphoribosylamino)uracil reductase: 109357182, 109331932.
Step 3: 5-Amino-6-(5'-phosphoribosylamino)uracil => 5-Amino-6-(5'-phospho-D-ribitylamino)uracil. 5-Amino-6-(5'-phospho-D-ribitylamino)uracil + NADP+ <=> 5-Amino-6-(5'-phosphoribosylamino)uracil + NADPH + H+ (R03458, EC 1.1.1.193). Catalysed by diaminohydroxyphosphoribosylaminopyrimidine deaminase / 5-amino-6-(5-phosphoribosylamino)uracil reductase: 109357182, 109331932.
Step 4: 5-Amino-6-(5'-phospho-D-ribitylamino)uracil => 5-Amino-6-(1-D-ribitylamino)uracil. 5-Amino-6-(5'-phospho-D-ribitylamino)uracil + H2O <=> 5-Amino-6-(1-D-ribitylamino)uracil + Orthophosphate (R07280, EC 3.1.3.104). Catalysed by FMN hydrolase / 5-amino-6-(5-phospho-D-ribitylamino)uracil phosphatase: 109359336; 5-amino-6-(5-phospho-D-ribitylamino)uracil phosphatase: 109349963, 109332989.
Step 5: New starting compound: D-Ribulose 5-phosphate => L-3,4-Dihydroxybutan-2-one 4-phosphate. D-Ribulose 5-phosphate <=> L-3,4-Dihydroxybutan-2-one 4-phosphate + Formate (R07281, EC 4.1.99.12). Catalysed by 3,4-dihydroxy 2-butanone 4-phosphate synthase / GTP cyclohydrolase II: 109334642, 109358250, 109349267.
Step 6: 5-Amino-6-(1-D-ribitylamino)uracil + L-3,4-Dihydroxybutan-2-one 4-phosphate => 6,7-Dimethyl-8-(D-ribityl)lumazine. 5-Amino-6-(1-D-ribitylamino)uracil + L-3,4-Dihydroxybutan-2-one 4-phosphate <=> 6,7-Dimethyl-8-(D-ribityl)lumazine + 2 H2O + Orthophosphate (R04457, EC 2.5.1.78). Catalysed by 6,7-dimethyl-8-ribityllumazine synthase: 109340117, 109351090.
Step 7: 6,7-Dimethyl-8-(D-ribityl)lumazine => Riboflavin. 2 6,7-Dimethyl-8-(D-ribityl)lumazine <=> Riboflavin + 5-Amino-6-(1-D-ribitylamino)uracil (R00066, EC 2.5.1.9). Catalysed by riboflavin synthase: 109351831.
Step 8: Riboflavin => FMN. ATP + Riboflavin <=> ADP + FMN (R00549, EC 2.7.1.26). Catalysed by riboflavin kinase / FMN hydrolase: 109339004, 109338631, 109338859.
Step 9: FMN => FAD. ATP + FMN <=> Diphosphate + FAD (R00161, EC 2.7.7.2). Catalysed by FAD synthetase: 109346533.

## Further reactions
- FMN => Riboflavin. FMN + H2O <=> Riboflavin + Orthophosphate (R00548, EC 3.1.3.102, 3.1.3.2). Catalysed by tartrate-resistant acid phosphatase type 5: 109328634, 109338807, 109338808, 109362842, 109343057; FMN hydrolase / 5-amino-6-(5-phospho-D-ribitylamino)uracil phosphatase: 109359336; riboflavin kinase / FMN hydrolase: 109339004, 109338631, 109338859.
- FAD => FMN. FAD + H2O <=> AMP + FMN (R00160, EC 3.6.1.18, 3.6.1.9). Catalysed by ectonucleotide pyrophosphatase/phosphodiesterase family member 1/3: 109349867, 109358599; ADP-ribose/FAD diphosphatase: 109328857.
- Prenol => Dimethylallyl phosphate. Prenol + ATP <=> Dimethylallyl phosphate + ADP (R12897, EC 2.7.1.-). Catalysed by hydroxyethylthiazole kinase: 109325826.

## Compounds on the reference map, across all species
FAD; GTP; FMN; D-Ribulose 5-phosphate; Dimethylallyl diphosphate; Riboflavin; Ribitol; Reduced riboflavin; 5-Amino-6-(5'-phosphoribosylamino)uracil; 2,5-Diamino-6-(5-phospho-D-ribosylamino)pyrimidin-4(3H)-one; FADH2; Prenol; Lumichrome; Reduced FMN; Dimethylbenzimidazole; 6,7-Dimethyl-8-(D-ribityl)lumazine; 5-Amino-6-(5'-phospho-D-ribitylamino)uracil; 5-Amino-6-(1-D-ribitylamino)uracil; 7-Hydroxy-6-methyl-8-ribityllumazine; L-3,4-Dihydroxybutan-2-one 4-phosphate; 2-Amino-5-formylamino-6-(5-phospho-D-ribosylamino)pyrimidin-4(3H)-one; 2,5-Diamino-6-(5-phospho-D-ribitylamino)pyrimidin-4(3H)-one; Dimethylallyl phosphate; Prenylated FMNH2

This pathway is Riboflavin metabolism - Lupinus angustifolius (narrow-leaved blue lupine).
KEGG pathway lang00740
Class: Metabolism > Metabolism of cofactors and vitamins

## Modules complete in this genome
- Riboflavin biosynthesis, plants and bacteria, GTP => riboflavin/FMN/FAD (M00125)

## Related pathways
- Pentose phosphate pathway; Pentose and glucuronate interconversions; Purine metabolism; Porphyrin metabolism; Terpenoid backbone biosynthesis
